Pathway: Nucleotide excision repair - Lacipirellula parvula
KEGG pathway lpav03420
Organism: Lacipirellula parvula (Prokaryotes > Bacteria > Planctomycetota > Lacipirellula)
The steps and any description are KEGG's general ones. This genome's genes are matched to them by orthology.
Class: Genetic Information Processing > Replication and repair

Nucleotide excision repair (NER) is a mechanism to recognize and repair bulky DNA damage caused by compounds, environmental carcinogens, and exposure to UV-light. In humans hereditary defects in the NER pathway are linked to at least three diseases: xeroderma pigmentosum (XP), Cockayne syndrome (CS), and trichothiodystrophy (TTD). The repair of damaged DNA involves at least 30 polypeptides within two different sub-pathways of NER known as transcription-coupled repair (TCR-NER) and global genome repair (GGR-NER). TCR refers to the expedited repair of lesions located in the actively transcribed strand of genes by RNA polymerase II (RNAP II). In GGR-NER the first step of damage recognition involves XPC-hHR23B complex together with XPE complex (in prokaryotes, uvrAB complex). The following steps of GGR-NER and TCR-NER are similar.

Genes:
* PLANPX_0563: transcription-repair coupling factor [K03723; EC 5.6.2.4]
* PLANPX_0033: excinuclease ABC subunit
* PLANPX_1769: excinuclease ABC subunit
* PLANPX_6164: excinuclease ABC subunit
* PLANPX_4392: excinuclease ABC subunit
* PLANPX_1823: excinuclease ABC subunit
